Cellular respiration > oxidative phosphorylation > cytochrome c reductase complex > component QCR6
Musa acuminata, MapMan bin assignment (PLAZA 5.0)

Identifier: 2.4.3.5
Parent bin: Cellular respiration > oxidative phosphorylation > cytochrome c reductase complex

Genes assigned to this bin (4):
Ma05_g00730 Ma02_g15530 Ma09_g30540 Ma11_g17110
